Organism: Candidatus Undinarchaeum marinum. Proteins placed by automatic annotation (unreviewed entries).

Sub-pathway: AMP from adenine
Step 1 of 1: adenine phosphoribosyltransferase (EC 2.4.2.7). Genes: apt (H1011_01795, A0A832XHJ8)
  AMP + diphosphate = 5-phospho-alpha-D-ribose 1-diphosphate + adenine [RHEA:16609]

Pathway: AMP biosynthesis via salvage pathway (purine metabolism) in Candidatus Undinarchaeum marinum.
